EMBL GEMs Lactobacillus hominis DSM 23910 CRBIP 24 179 type strain CRBIP 24 179: Folate biosynthesis
Organism: Lactobacillus hominis DSM 23910 CRBIP 24 179 type strain CRBIP 24 179
3 reactions.
The model file names no subsystems; reactions are grouped by the subsystem or pathway that their identifiers have in BiGG, VMH, KEGG or MetaCyc, so a group may be only a fragment of its pathway.

1. Dihydroneopterin aldolase
   Dihydroneopterin -> Glycolaldehyde + 2 Amino 4 hydroxy 6 hydroxymethyl 7 8 dihydropteridine  (cytosol)

2. Dihydropteroate synthase
   4-Aminobenzoate + 2 Amino 4 hydroxy 6 hydroxymethyl 7 8 dihydropteridine -> Dihydropteroate + H2O  (cytosol)

3. PABB, EC 2.6.1.85
   Chorismate + Ammonium -> 4-amino-4-deoxychorismate + H2O  (cytosol)